Path2Models BMID000000142117: Vitamin B6 metabolism
Organism: Plasmodium cynomolgi strain B
7 reactions and 3 genes.
The model assigns no subsystems; reactions are grouped by the KEGG pathway of their KEGG reaction, so a group may be only a fragment of its pathway. Arrows are two-way because the pipeline did not curate directions.

- H(+) + pyridoxamine 5'-phosphate(1-) + ADP <=> ATP + pyridoxaminium(1+) in the intracellular. ATP:pyridoxal 5'-phosphotransferase (EC 2.7.1.35), encoded by PCYB_114110.
- H2O + pyridoxamine 5'-phosphate(1-) <=> pyridoxaminium(1+) + phosphate in the intracellular. pyridoxamine-5'-phosphate phosphohydrolase (EC 3.1.3.74), encoded by PCYB_114110.
- H(+) + pyridoxine 5'-phosphate(2-) + ADP <=> ATP + pyridoxine in the intracellular. ATP:pyridoxine 5'-phosphotransferase (EC 2.7.1.-, 2.7.1.35), encoded by PCYB_114110.
- H2O + pyridoxine 5'-phosphate(2-) <=> pyridoxine + phosphate in the intracellular. pyridoxine-5'-phosphate phosphohydrolase (EC 3.1.3.74), encoded by PCYB_114110.
- H(+) + pyridoxal 5'-phosphate + 3 H2O + L-glutamate + phosphate <=> D-ribulose 5-phosphate(2-) + L-glutamine zwitterion + D-glyceraldehyde 3-phosphate in the intracellular. Pyridoxal 5-phosphate synthase (EC 4.3.3.6), encoded by PCYB_092230 or PCYB_113650.
- H(+) + pyridoxal 5'-phosphate + ADP <=> ATP + pyridoxal in the intracellular. ATP:pyridoxal 5'-phosphotransferase (EC 2.7.1.35), encoded by PCYB_114110.
- pyridoxal + phosphate <=> pyridoxal 5'-phosphate + H2O in the intracellular. pyridoxal-5'-phosphate phosphohydrolase (EC 3.1.3.74), encoded by PCYB_114110.